Protein homeostasis > ubiquitin-proteasome system > membrane-associated protein degradation > chloroplast-associated protein degradation (CHLORAD)
Punica granatum, MapMan bin assignment (PLAZA 5.0)

Identifier: 19.2.4.3
Parent bin: Protein homeostasis > ubiquitin-proteasome system > membrane-associated protein degradation
Child terms with annotated genes: Protein homeostasis > ubiquitin-proteasome system > membrane-associated protein degradation > chloroplast-associated protein degradation (CHLORAD) > protein retrotranslocase (SP2) (1)

Protein homeostasis > ubiquitin-proteasome system > membrane-associated protein degradation > chloroplast-associated protein degradation (CHLORAD) > protein retrotranslocase (SP2) (1):
PGR119G1910
